# Glycolysis / Gluconeogenesis - Peredibacter sp. HCB2-198
KEGG pathway perd00010
Organism: Peredibacter sp. HCB2-198
The steps and any description are KEGG's general ones. This genome's genes are matched to them by orthology.
Only part of this genome's gene assignments is listed here.
Class: Metabolism > Carbohydrate metabolism

[Reactions]
* Phosphoenolpyruvate => Pyruvate. ATP + Pyruvate <=> ADP + Phosphoenolpyruvate (R00200, EC 2.7.1.40). Catalysed by pyruvate kinase: pyk (ACJVC5_00945).
* Enzyme N6-(dihydrolipoyl)lysine <=> Enzyme N6-(lipoyl)lysine. Enzyme N6-(dihydrolipoyl)lysine + NAD+ <=> Enzyme N6-(lipoyl)lysine + NADH + H+ (R07618, EC 1.8.1.4). Catalysed by dihydrolipoyl dehydrogenase: lpdA (ACJVC5_15180), lpdA (ACJVC5_18765).
